Pathway: Aminoacyl-tRNA biosynthesis - Candidatus Pantoea soli
KEGG pathway pdis00970
Organism: Candidatus Pantoea soli (Prokaryotes > Bacteria > Enterobacteria > Pantoea)
The steps and any description are KEGG's general ones. This genome's genes are matched to them by orthology.
Class: Genetic Information Processing > Translation

[Reactions]
  L-Tyrosine => L-Tyrosyl-tRNA(Tyr). ATP + L-Tyrosine + tRNA(Tyr) <=> AMP + Diphosphate + L-Tyrosyl-tRNA(Tyr) (R02918, EC 6.1.1.1). Catalysed by tyrosyl-tRNA synthetase: D8B20_07875.
  L-Alanine => L-Alanyl-tRNA. ATP + L-Alanine + tRNA(Ala) <=> AMP + Diphosphate + L-Alanyl-tRNA (R03038, EC 6.1.1.7). Catalysed by alanyl-tRNA synthetase: D8B20_13355.
  L-Arginine => L-Arginyl-tRNA(Arg). ATP + L-Arginine + tRNA(Arg) <=> AMP + Diphosphate + L-Arginyl-tRNA(Arg) (R03646, EC 6.1.1.19). Catalysed by arginyl-tRNA synthetase: D8B20_09900.
  L-Asparagine => L-Asparaginyl-tRNA(Asn). ATP + L-Asparagine + tRNA(Asn) <=> AMP + Diphosphate + L-Asparaginyl-tRNA(Asn) (R03648, EC 6.1.1.22). Catalysed by asparaginyl-tRNA synthetase: D8B20_06345.
  L-Asparaginyl-tRNA(Asn) => L-Aspartyl-tRNA(Asn). L-Asparaginyl-tRNA(Asn) + L-Glutamate + Orthophosphate + ADP <=> L-Aspartyl-tRNA(Asn) + L-Glutamine + ATP + H2O (R04212, EC 6.3.5.6). Catalysed by aspartyl-tRNA(Asn)/glutamyl-tRNA(Gln) amidotransferase subunit A: D8B20_18850, D8B20_18940.
  L-Cysteine => L-Cysteinyl-tRNA(Cys). ATP + L-Cysteine + tRNA(Cys) <=> AMP + Diphosphate + L-Cysteinyl-tRNA(Cys) (R03650, EC 6.1.1.16). Catalysed by cysteinyl-tRNA synthetase: cysS (D8B20_04905), D8B20_20805.
  L-Glutamine => Glutaminyl-tRNA. ATP + L-Glutamine + tRNA(Gln) <=> AMP + Diphosphate + Glutaminyl-tRNA (R03652, EC 6.1.1.18). Catalysed by glutaminyl-tRNA synthetase: glnS (D8B20_05220).
  Glutaminyl-tRNA => L-Glutamyl-tRNA(Gln). Glutaminyl-tRNA + L-Glutamate + Orthophosphate + ADP <=> L-Glutamyl-tRNA(Gln) + L-Glutamine + ATP + H2O (R03905, EC 6.3.5.7). Catalysed by aspartyl-tRNA(Asn)/glutamyl-tRNA(Gln) amidotransferase subunit A: D8B20_18850, D8B20_18940.
  Glycine => Glycyl-tRNA(Gly). ATP + Glycine + tRNA(Gly) <=> AMP + Diphosphate + Glycyl-tRNA(Gly) (R03654, EC 6.1.1.14). Catalysed by glycyl-tRNA synthetase alpha chain: glyQ (D8B20_00270); glycyl-tRNA synthetase beta chain: D8B20_00275.
  L-Histidine => L-Histidyl-tRNA(His). ATP + L-Histidine + tRNA(His) <=> AMP + Diphosphate + L-Histidyl-tRNA(His) (R03655, EC 6.1.1.21). Catalysed by histidyl-tRNA synthetase: D8B20_12705.
  L-Isoleucine => L-Isoleucyl-tRNA(Ile). ATP + L-Isoleucine + tRNA(Ile) <=> AMP + Diphosphate + L-Isoleucyl-tRNA(Ile) (R03656, EC 6.1.1.5). Catalysed by isoleucyl-tRNA synthetase: D8B20_03085.
  L-Leucine => L-Leucyl-tRNA. ATP + L-Leucine + tRNA(Leu) <=> AMP + Diphosphate + L-Leucyl-tRNA (R03657, EC 6.1.1.4). Catalysed by leucyl-tRNA synthetase: leuS (D8B20_05095).
  L-Lysine => L-Lysyl-tRNA. ATP + L-Lysine + tRNA(Lys) <=> AMP + Diphosphate + L-Lysyl-tRNA (R03658, EC 6.1.1.6). Catalysed by lysyl-tRNA synthetase, class II: lysS (D8B20_13940).
  L-Methionine => L-Methionyl-tRNA. ATP + L-Methionine + tRNA(Met) <=> AMP + Diphosphate + L-Methionyl-tRNA (R03659, EC 6.1.1.10). Catalysed by methionyl-tRNA synthetase: D8B20_11270.
  L-Methionyl-tRNA + 10-Formyltetrahydrofolate <=> Tetrahydrofolate + N-Formylmethionyl-tRNA (R03940, EC 2.1.2.9). Catalysed by methionyl-tRNA formyltransferase: D8B20_15660, D8B20_21000.
  L-Phenylalanine => L-Phenylalanyl-tRNA(Phe). ATP + L-Phenylalanine + tRNA(Phe) <=> AMP + Diphosphate + L-Phenylalanyl-tRNA(Phe) (R03660, EC 6.1.1.20). Catalysed by phenylalanyl-tRNA synthetase alpha chain: D8B20_07605; phenylalanyl-tRNA synthetase beta chain: D8B20_07610.
  L-Proline => L-Prolyl-tRNA(Pro). ATP + L-Proline + tRNA(Pro) <=> AMP + Diphosphate + L-Prolyl-tRNA(Pro) (R03661, EC 6.1.1.15). Catalysed by prolyl-tRNA synthetase: proS (D8B20_03765).
  L-Serine => L-Seryl-tRNA(Ser). ATP + L-Serine + tRNA(Ser) <=> AMP + Diphosphate + L-Seryl-tRNA(Ser) (R03662, EC 6.1.1.11). Catalysed by seryl-tRNA synthetase: D8B20_06205.
  L-Threonine => L-Threonyl-tRNA(Thr). ATP + L-Threonine + tRNA(Thr) <=> AMP + Diphosphate + L-Threonyl-tRNA(Thr) (R03663, EC 6.1.1.3). Catalysed by threonyl-tRNA synthetase: thrS (D8B20_07580), thrS (D8B20_20775).
  L-Tryptophan => L-Tryptophanyl-tRNA(Trp). ATP + L-Tryptophan + tRNA(Trp) <=> AMP + Diphosphate + L-Tryptophanyl-tRNA(Trp) (R03664, EC 6.1.1.2). Catalysed by tryptophanyl-tRNA synthetase: trpS (D8B20_16015).
  L-Valine => L-Valyl-tRNA(Val). ATP + L-Valine + tRNA(Val) <=> AMP + Diphosphate + L-Valyl-tRNA(Val) (R03665, EC 6.1.1.9). Catalysed by valyl-tRNA synthetase: D8B20_02350.
  L-Aspartate => L-Aspartyl-tRNA(Asp). tRNA(Asp) + L-Aspartate + ATP <=> L-Aspartyl-tRNA(Asp) + Diphosphate + AMP (R05577, EC 6.1.1.12). Catalysed by aspartyl-tRNA synthetase: aspS (D8B20_09845).
  L-Glutamate => L-Glutamyl-tRNA(Glu). tRNA(Glu) + L-Glutamate + ATP <=> L-Glutamyl-tRNA(Glu) + Diphosphate + AMP (R05578, EC 6.1.1.17). Catalysed by glutamyl-tRNA synthetase: D8B20_12210.
  L-Serine => L-Seryl-tRNA(Sec). ATP + L-Serine + tRNA(Sec) <=> AMP + Diphosphate + L-Seryl-tRNA(Sec) (R08218, EC 6.1.1.11). Catalysed by seryl-tRNA synthetase: D8B20_06205.
  L-Seryl-tRNA(Sec) => L-Selenocysteinyl-tRNA(Sec). L-Seryl-tRNA(Sec) + Selenophosphoric acid <=> L-Selenocysteinyl-tRNA(Sec) + Orthophosphate (R08219, EC 2.9.1.1). Catalysed by L-seryl-tRNA(Ser) seleniumtransferase: D8B20_00285, D8B20_15130.

[Other genes on the map]
  D8B20_01075: tRNA-Ala [K14218]
  D8B20_12190: tRNA-Ala [K14218]
  D8B20_12195: tRNA-Ala [K14218]
  D8B20_13205: tRNA-Ala [K14218]
  D8B20_16665: tRNA-Ala [K14218]
  D8B20_00640: tRNA-Arg [K14219]
  D8B20_04925: tRNA-Arg [K14219]
  D8B20_12055: tRNA-Arg [K14219]
  D8B20_13325: tRNA-Arg [K14219]
  D8B20_13330: tRNA-Arg [K14219]
  D8B20_13335: tRNA-Arg [K14219]
  D8B20_13340: tRNA-Arg [K14219]
  D8B20_10600: tRNA-Asn [K14220]
  D8B20_10680: tRNA-Asn [K14220]
  D8B20_10855: tRNA-Asn [K14220]
  D8B20_11205: tRNA-Asn [K14220]
  D8B20_03820: tRNA-Asp [K14221]
  D8B20_03865: tRNA-Asp [K14221]
  D8B20_16650: tRNA-Asp [K14221]
  D8B20_06655: tRNA-Cys [K14222]
  D8B20_05155: tRNA-Gln [K14223]
  D8B20_05160: tRNA-Gln [K14223]
  D8B20_05170: tRNA-Gln [K14223]
  D8B20_05175: tRNA-Gln [K14223]
  D8B20_00900: tRNA-Glu [K14224]
  D8B20_03805: tRNA-Glu [K14224]
  D8B20_15610: tRNA-Glu [K14224]
  D8B20_17260: tRNA-Glu [K14224]
  D8B20_00940: tRNA-Gly [K14225]
  D8B20_06650: tRNA-Gly [K14225]
  D8B20_15390: tRNA-Gly [K14225]
  D8B20_15395: tRNA-Gly [K14225]
  D8B20_15400: tRNA-Gly [K14225]
  D8B20_00645: tRNA-His [K14226]
  D8B20_01070: tRNA-Ile [K14227]
  D8B20_13210: tRNA-Ile [K14227]
  D8B20_16670: tRNA-Ile [K14227]
  D8B20_00650: tRNA-Leu [K14228]
  D8B20_02180: tRNA-Leu [K14228]
  D8B20_02430: tRNA-Leu [K14228]
  D8B20_02550: tRNA-Leu [K14228]
  D8B20_02555: tRNA-Leu [K14228]
  D8B20_02560: tRNA-Leu [K14228]
  D8B20_05180: tRNA-Leu [K14228]
  D8B20_06660: tRNA-Leu [K14228]
  D8B20_05420: tRNA-Lys [K14229]
  D8B20_05425: tRNA-Lys [K14229]
  D8B20_05430: tRNA-Lys [K14229]
  D8B20_12230: tRNA-Lys [K14229]
  D8B20_02185: tRNA-Met [K14230]
  D8B20_05165: tRNA-Met [K14230]
  D8B20_05185: tRNA-Met [K14230]
  D8B20_13760: tRNA-Met [K14230]
  D8B20_13765: tRNA-Met [K14230]
  D8B20_13770: tRNA-Met [K14230]
  D8B20_14850: tRNA-Met [K14230]
  D8B20_01820: tRNA-Phe [K14231]
  D8B20_14430: tRNA-Phe [K14231]
  D8B20_00400: tRNA-Pro [K14232]
  D8B20_00655: tRNA-Pro [K14232]
  D8B20_11490: tRNA-Pro [K14232]
  D8B20_06530: tRNA-Ser [K14233]
  D8B20_06535: tRNA-Ser [K14233]
  D8B20_10115: tRNA-Ser [K14233]
  D8B20_13345: tRNA-Ser [K14233]
  D8B20_00930: tRNA-Thr [K14234]
  D8B20_00945: tRNA-Thr [K14234]
  D8B20_04065: tRNA-Thr [K14234]
  D8B20_15595: tRNA-Thr [K14234]
  D8B20_16645: tRNA-Trp [K14235]
  D8B20_00935: tRNA-Tyr [K14236]
  D8B20_09355: tRNA-Tyr [K14236]
  D8B20_09360: tRNA-Tyr [K14236]
  D8B20_07730: tRNA-Val [K14237]
  D8B20_07735: tRNA-Val [K14237]
  D8B20_07740: tRNA-Val [K14237]
  D8B20_12215: tRNA-Val [K14237]
  D8B20_12220: tRNA-Val [K14237]
  D8B20_12225: tRNA-Val [K14237]
  D8B20_00225: tRNA-Sec [K14238]
